Organism: Macaca mulatta

Receptors in cell-cell communication lists:
IL1RAP (Interleukin-1 receptor accessory protein): listed by ConnectomeDB2025; inferred from the human pair; PMID 14734551
IL1RL2: listed by ConnectomeDB2025; inferred from the human pair; PMID 14734551, 30452921

Ligand: IL36A